Glycine, serine and threonine metabolism - Citrobacter werkmanii
KEGG pathway cwe00260
Organism: Citrobacter werkmanii (Prokaryotes > Bacteria > Enterobacteria > Citrobacter)
Derived from the reference map by orthology, which does not show that the pathway is active here.
Class: Metabolism > Amino acid metabolism

Serine is derived from 3-phospho-D-glycerate, an intermediate of glycolysis, and glycine is derived from serine. Threonine is an essential amino acid, which animals cannot synthesize. In bacteria and plants, threonine is derived from aspartate.

Threonine biosynthesis, aspartate => homoserine => threonine (module M00018, complete in this genome)
(1) L-Aspartate => 4-Phospho-L-aspartate. ATP + L-Aspartate <=> ADP + 4-Phospho-L-aspartate (R00480, EC 2.7.2.4). Catalysed by aspartate kinase: CO701_20505; bifunctional aspartokinase / homoserine dehydrogenase 1: CO701_18390; bifunctional aspartokinase / homoserine dehydrogenase 2: metL (CO701_20980).
(2) 4-Phospho-L-aspartate => L-Aspartate 4-semialdehyde. L-Aspartate 4-semialdehyde + Orthophosphate + NADP+ <=> 4-Phospho-L-aspartate + NADPH + H+ (R02291, EC 1.2.1.11). Catalysed by aspartate-semialdehyde dehydrogenase: asd (CO701_23615).
(3) L-Aspartate 4-semialdehyde <=> L-Homoserine. L-Homoserine + NAD+ <=> L-Aspartate 4-semialdehyde + NADH + H+ (R01773, EC 1.1.1.3). Catalysed by bifunctional aspartokinase / homoserine dehydrogenase 1: CO701_18390; bifunctional aspartokinase / homoserine dehydrogenase 2: metL. Alternatively: L-Homoserine + NADP+ <=> L-Aspartate 4-semialdehyde + NADPH + H+ (R01775, EC 1.1.1.3). Catalysed by bifunctional aspartokinase / homoserine dehydrogenase 1: CO701_18390; bifunctional aspartokinase / homoserine dehydrogenase 2: metL.
(4) L-Homoserine => O-Phospho-L-homoserine. ATP + L-Homoserine <=> ADP + O-Phospho-L-homoserine (R01771, EC 2.7.1.39). Catalysed by homoserine kinase: CO701_18385.
(5) O-Phospho-L-homoserine => L-Threonine. O-Phospho-L-homoserine + H2O <=> L-Threonine + Orthophosphate (R01466, EC 4.2.3.1). Catalysed by threonine synthase: CO701_18380.

Serine biosynthesis, glycerate-3P => serine (module M00020, complete in this genome)
(1) 3-Phospho-D-glycerate <=> 3-Phosphonooxypyruvate. 3-Phospho-D-glycerate + NAD+ <=> 3-Phosphonooxypyruvate + NADH + H+ (R01513, EC 1.1.1.95). Catalysed by D-3-phosphoglycerate dehydrogenase / 2-oxoglutarate reductase: CO701_02635.
(2) 3-Phosphonooxypyruvate <=> O-Phospho-L-serine. O-Phospho-L-serine + 2-Oxoglutarate <=> 3-Phosphonooxypyruvate + L-Glutamate (R04173, EC 2.6.1.52). Catalysed by phosphoserine aminotransferase: CO701_14320.
(3) O-Phospho-L-serine => L-Serine. O-Phospho-L-serine + H2O <=> L-Serine + Orthophosphate (R00582, EC 3.1.3.3). Catalysed by phosphoserine phosphatase: serB (CO701_18480).

Glycine cleavage system (module M00621, complete in this genome)
(1) Glycine + Lipoylprotein <=> [Protein]-S8-aminomethyldihydrolipoyllysine + CO2 (R03425, EC 1.4.4.2). Catalysed by glycine cleavage system P protein (glycine dehydrogenase): CO701_02690.
(2) [Protein]-S8-aminomethyldihydrolipoyllysine + Tetrahydrofolate <=> Dihydrolipoylprotein + 5,10-Methylenetetrahydrofolate + Ammonia (R04125, EC 2.1.2.10). Catalysed by glycine cleavage system T protein (aminomethyltransferase): gcvT (CO701_02680).
(3) Dihydrolipoylprotein => Lipoylprotein. Dihydrolipoylprotein + NAD+ <=> Lipoylprotein + NADH + H+ (R03815, EC 1.8.1.4). Catalysed by dihydrolipoyl dehydrogenase: lpdA (CO701_17825).
(4) From the substrate of step 2: Glycine + Tetrahydrofolate => Ammonia + 5,10-Methylenetetrahydrofolate. Glycine + Tetrahydrofolate + NAD+ <=> 5,10-Methylenetetrahydrofolate + Ammonia + CO2 + NADH + H+ (R01221, EC 1.4.1.27). Catalysed by glycine cleavage system P protein (glycine dehydrogenase): CO701_02690; dihydrolipoyl dehydrogenase: lpdA; glycine cleavage system T protein (aminomethyltransferase): gcvT; glycine cleavage system H protein: gcvH (CO701_02685).

Further reactions
- Glycine <=> L-Serine. 5,10-Methylenetetrahydrofolate + Glycine + H2O <=> Tetrahydrofolate + L-Serine (R00945, EC 2.1.2.1). Catalysed by glycine hydroxymethyltransferase: CO701_05115.
- L-Serine => Pyruvate. L-Serine <=> Pyruvate + Ammonia (R00220, EC 4.3.1.17, 4.3.1.19). Catalysed by L-serine dehydratase: CO701_03410, CO701_08400, CO701_00890; threonine dehydratase: CO701_00865, ilvA (CO701_21875).
- Betaine aldehyde => Betaine. Betaine aldehyde + NAD+ + H2O <=> Betaine + NADH + 2 H+ (R02565, EC 1.2.1.8). Catalysed by betaine-aldehyde dehydrogenase: CO701_11235.
- Betaine aldehyde => Betaine. Betaine aldehyde + NADP+ + H2O <=> Betaine + NADPH + 2 H+ (R02566, EC 1.2.1.8). Catalysed by betaine-aldehyde dehydrogenase: CO701_11235.
- L-Threonine <=> Glycine. L-Threonine <=> Glycine + Acetaldehyde (R00751, EC 4.1.2.48). Catalysed by threonine aldolase: CO701_07490.
- Glycine <=> L-2-Amino-3-oxobutanoic acid. Acetyl-CoA + Glycine <=> CoA + L-2-Amino-3-oxobutanoic acid (R00371, EC 2.3.1.29). Catalysed by glycine C-acetyltransferase: kbl (CO701_22710).
- Glycine <=> L-Allothreonine. L-Allothreonine <=> Glycine + Acetaldehyde (R06171, EC 4.1.2.48). Catalysed by threonine aldolase: CO701_07490.
- L-Allothreonine => L-2-Amino-3-oxobutanoic acid. L-Allothreonine + NADP+ <=> L-2-Amino-3-oxobutanoic acid + NADPH + H+ (R10851, EC 1.1.1.381). Catalysed by 3-hydroxy acid dehydrogenase / malonic semialdehyde reductase: CO701_10645.
- L-Threonine => 2-Oxobutanoate. L-Threonine <=> 2-Oxobutanoate + Ammonia (R00996, EC 4.3.1.19). Catalysed by threonine dehydratase: CO701_00865, ilvA.
- L-Threonine => L-2-Amino-3-oxobutanoic acid. L-Threonine + NAD+ <=> L-2-Amino-3-oxobutanoic acid + NADH + H+ (R01465, EC 1.1.1.103). Catalysed by threonine 3-dehydrogenase: CO701_22715.
- L-Serine <=> D-Serine (R00589, EC 5.1.1.10). Catalysed by amino-acid racemase: CO701_03120; amino-acid racemase: CO701_09930.
- D-Serine <=> Pyruvate. D-Serine <=> Pyruvate + Ammonia (R00221, EC 4.3.1.18). Catalysed by D-serine dehydratase: dsdA (CO701_22240).
- L-Serine => Phosphatidylserine. CDP-diacylglycerol + L-Serine <=> CMP + Phosphatidylserine (R01800, EC 2.7.8.8). Catalysed by CDP-diacylglycerol---serine O-phosphatidyltransferase: pssA (CO701_04915).
- L-Serine => L-Tryptophan. L-Serine + Indoleglycerol phosphate <=> L-Tryptophan + D-Glyceraldehyde 3-phosphate + H2O (R02722, EC 4.2.1.20). Catalysed by tryptophan synthase alpha chain: CO701_08965; tryptophan synthase beta chain: trpB (CO701_08970).
- D-Glycerate <=> Hydroxypyruvate. D-Glycerate + NAD+ <=> Hydroxypyruvate + NADH + H+ (R01388, EC 1.1.1.81). Catalysed by glyoxylate/hydroxypyruvate/2-ketogluconate reductase: CO701_23030; glyoxylate/hydroxypyruvate reductase: CO701_13690.
- D-Glycerate <=> Hydroxypyruvate. D-Glycerate + NADP+ <=> Hydroxypyruvate + NADPH + H+ (R01392, EC 1.1.1.79, 1.1.1.81). Catalysed by glyoxylate/hydroxypyruvate/2-ketogluconate reductase: CO701_23030; glyoxylate/hydroxypyruvate reductase: CO701_13690.
- D-Glycerate => 2-Phospho-D-glycerate. D-Glycerate + ATP <=> 2-Phospho-D-glycerate + ADP (R08572, EC 2.7.1.165). Catalysed by glycerate 2-kinase: CO701_03475, CO701_00850.
- 2-Phospho-D-glycerate <=> 3-Phospho-D-glycerate (R01518, EC 5.4.2.11, 5.4.2.12). Catalysed by 2,3-bisphosphoglycerate-dependent phosphoglycerate mutase: CO701_15040; 2,3-bisphosphoglycerate-independent phosphoglycerate mutase: CO701_22740; 2,3-bisphosphoglycerate-dependent phosphoglycerate mutase: CO701_18445.

Modules complete in this genome
- Serine biosynthesis, glycerate-3P => serine (M00020)
- Threonine biosynthesis, aspartate => homoserine => threonine (M00018)
- Glycine cleavage system (M00621)
